Pathway: Valine, leucine and isoleucine degradation - Roseobacter denitrificans
KEGG pathway rde00280
Organism: Roseobacter denitrificans (Prokaryotes > Bacteria > Alphaproteobacteria > Roseobacter)
Derived from the reference map by orthology, which does not show that the pathway is active here.
Class: Metabolism > Amino acid metabolism

[Propanoyl-CoA metabolism, propanoyl-CoA => succinyl-CoA (module M00741, complete in this genome)]
1) Propanoyl-CoA => (S)-Methylmalonyl-CoA. ATP + Propanoyl-CoA + HCO3- <=> ADP + Orthophosphate + (S)-Methylmalonyl-CoA (R01859, EC 6.4.1.3). Catalysed by propionyl-CoA carboxylase alpha subunit: pccA (RD1_2032); propionyl-CoA carboxylase beta subunit: pccB (RD1_2028).
2) (S)-Methylmalonyl-CoA <=> (R)-Methylmalonyl-CoA. (R)-Methylmalonyl-CoA <=> (S)-Methylmalonyl-CoA (R02765, EC 5.1.99.1). Catalysed by methylmalonyl-CoA/ethylmalonyl-CoA epimerase: RD1_1179.
3) (R)-Methylmalonyl-CoA <=> Succinyl-CoA (R00833, EC 5.4.99.2). Catalysed by methylmalonyl-CoA mutase: mutA (RD1_2035).

[Leucine degradation, leucine => acetoacetate + acetyl-CoA (module M00036, partly present)]
1) L-Leucine <=> 4-Methyl-2-oxopentanoate. L-Leucine + 2-Oxoglutarate <=> 4-Methyl-2-oxopentanoate + L-Glutamate (R01090, EC 2.6.1.42). Catalysed by branched-chain amino acid aminotransferase: ilvE (RD1_0553), ilvE (RD1_1654), RD1_0990.
2) 4-Methyl-2-oxopentanoate + Enzyme N6-(lipoyl)lysine => [Dihydrolipoyllysine-residue (2-methylpropanoyl)transferase] S-(3-methylbutanoyl)dihydrolipoyllysine. 4-Methyl-2-oxopentanoate + Thiamin diphosphate <=> 3-Methyl-1-hydroxybutyl-ThPP + CO2 (R07601, EC 1.2.4.4). Catalysed by 2-oxoisovalerate dehydrogenase E1 component: pdhB (RD1_2926). Then: 3-Methyl-1-hydroxybutyl-ThPP + Enzyme N6-(lipoyl)lysine <=> [Dihydrolipoyllysine-residue (2-methylpropanoyl)transferase] S-(3-methylbutanoyl)dihydrolipoyllysine + Thiamin diphosphate (R07602, EC 1.2.4.4). Catalysed by 2-oxoisovalerate dehydrogenase E1 component: pdhB.
3) [Dihydrolipoyllysine-residue (2-methylpropanoyl)transferase] S-(3-methylbutanoyl)dihydrolipoyllysine => 3-Methylbutanoyl-CoA + Enzyme N6-(dihydrolipoyl)lysine. Reaction R04097. No gene is listed for this step.
4) Enzyme N6-(dihydrolipoyl)lysine => Enzyme N6-(lipoyl)lysine. Enzyme N6-(dihydrolipoyl)lysine + NAD+ <=> Enzyme N6-(lipoyl)lysine + NADH + H+ (R07618, EC 1.8.1.4). Catalysed by dihydrolipoyl dehydrogenase: lpdA (RD1_1603), lpdA (RD1_2995), RD1_3670.
5) From the product of step 3: 3-Methylbutanoyl-CoA => 3-Methylcrotonyl-CoA. 3-Methylbutanoyl-CoA + FAD <=> 3-Methylcrotonyl-CoA + FADH2 (R04095, EC 1.3.8.4, 1.3.8.7). Catalysed by acyl-CoA dehydrogenase: acdA (RD1_0611), RD1_2065; isovaleryl-CoA dehydrogenase: ivd (RD1_3301).
6) 3-Methylcrotonyl-CoA => 3-Methylglutaconyl-CoA. ATP + 3-Methylcrotonyl-CoA + HCO3- <=> ADP + Orthophosphate + 3-Methylglutaconyl-CoA (R04138, EC 6.4.1.4). Catalysed by 3-methylcrotonyl-CoA carboxylase alpha subunit: mccA (RD1_3297); 3-methylcrotonyl-CoA carboxylase beta subunit: mccB (RD1_3298).
7) 3-Methylglutaconyl-CoA <=> (S)-3-Hydroxy-3-methylglutaryl-CoA. (S)-3-Hydroxy-3-methylglutaryl-CoA <=> 3-Methylglutaconyl-CoA + H2O (R02085, EC 4.2.1.18). Catalysed by methylglutaconyl-CoA hydratase: RD1_3294.
8) (S)-3-Hydroxy-3-methylglutaryl-CoA => Acetoacetate. (S)-3-Hydroxy-3-methylglutaryl-CoA <=> Acetyl-CoA + Acetoacetate (R01360, EC 4.1.3.4). Catalysed by hydroxymethylglutaryl-CoA lyase: mvaB (RD1_3295).

[Further reactions]
3-Methyl-2-oxobutanoic acid + Thiamin diphosphate => 2-Methyl-1-hydroxypropyl-ThPP. 3-Methyl-2-oxobutanoic acid + Thiamin diphosphate <=> 2-Methyl-1-hydroxypropyl-ThPP + CO2 (R07599, EC 1.2.4.4). Catalysed by 2-oxoisovalerate dehydrogenase E1 component: pdhB.
2-Methyl-1-hydroxypropyl-ThPP + Enzyme N6-(lipoyl)lysine <=> [Dihydrolipoyllysine-residue (2-methylpropanoyl)transferase] S-(2-methylpropanoyl)dihydrolipoyllysine + Thiamin diphosphate (R07600, EC 1.2.4.4). Catalysed by 2-oxoisovalerate dehydrogenase E1 component: pdhB.
(S)-3-Methyl-2-oxopentanoic acid + Thiamin diphosphate => 2-Methyl-1-hydroxybutyl-ThPP. (S)-3-Methyl-2-oxopentanoic acid + Thiamin diphosphate <=> 2-Methyl-1-hydroxybutyl-ThPP + CO2 (R07603, EC 1.2.4.4). Catalysed by 2-oxoisovalerate dehydrogenase E1 component: pdhB.
Enzyme N6-(lipoyl)lysine + 2-Methyl-1-hydroxybutyl-ThPP => [Dihydrolipoyllysine-residue (2-methylpropanoyl)transferase] S-(2-methylbutanoyl)dihydrolipoyllysine + Thiamin diphosphate. 2-Methyl-1-hydroxybutyl-ThPP + Enzyme N6-(lipoyl)lysine <=> [Dihydrolipoyllysine-residue (2-methylpropanoyl)transferase] S-(2-methylbutanoyl)dihydrolipoyllysine + Thiamin diphosphate (R07604, EC 1.2.4.4). Catalysed by 2-oxoisovalerate dehydrogenase E1 component: pdhB.
(S)-2-Methylbutanoyl-CoA => 2-Methylbut-2-enoyl-CoA. (S)-2-Methylbutanoyl-CoA + Acceptor <=> 2-Methylbut-2-enoyl-CoA + Reduced acceptor (R03172, EC 1.3.8.7). Catalysed by acyl-CoA dehydrogenase: acdA, RD1_2065.
2-Methylbut-2-enoyl-CoA => (2S,3S)-3-Hydroxy-2-methylbutanoyl-CoA. (2S,3S)-3-Hydroxy-2-methylbutanoyl-CoA <=> 2-Methylbut-2-enoyl-CoA + H2O (R04204, EC 4.2.1.17). Catalysed by 3-hydroxyacyl-CoA dehydrogenase / enoyl-CoA hydratase / 3-hydroxybutyryl-CoA epimerase: fadJ (RD1_3973).
(2S,3S)-3-Hydroxy-2-methylbutanoyl-CoA <=> 2-Methylacetoacetyl-CoA. (2S,3S)-3-Hydroxy-2-methylbutanoyl-CoA + NAD+ <=> 2-Methylacetoacetyl-CoA + NADH + H+ (R04203, EC 1.1.1.35). Catalysed by 3-hydroxyacyl-CoA dehydrogenase / enoyl-CoA hydratase / 3-hydroxybutyryl-CoA epimerase: fadJ.
Acetyl-CoA <=> Acetoacetyl-CoA. 2 Acetyl-CoA <=> CoA + Acetoacetyl-CoA (R00238, EC 2.3.1.9). Catalysed by acetyl-CoA C-acetyltransferase: bktB (RD1_0201), phbA (RD1_3394), RD1_0025, fadA (RD1_3972).
2-Methylpropanoyl-CoA => 2-Methylprop-2-enoyl-CoA. 2-Methylpropanoyl-CoA + Acceptor <=> 2-Methylprop-2-enoyl-CoA + Reduced acceptor (R02661, EC 1.3.8.7). Catalysed by acyl-CoA dehydrogenase: acdA, RD1_2065.
2-Methylprop-2-enoyl-CoA => (S)-3-Hydroxyisobutyryl-CoA. 2-Methylprop-2-enoyl-CoA + H2O <=> (S)-3-Hydroxyisobutyryl-CoA (R04224, EC 4.2.1.17). Catalysed by 3-hydroxyacyl-CoA dehydrogenase / enoyl-CoA hydratase / 3-hydroxybutyryl-CoA epimerase: fadJ.
(S)-3-Hydroxyisobutyrate <=> (S)-Methylmalonate semialdehyde. (S)-3-Hydroxyisobutyrate + NAD+ <=> (S)-Methylmalonate semialdehyde + NADH + H+ (R05066, EC 1.1.1.31). Catalysed by 3-hydroxyisobutyrate dehydrogenase: RD1_2751, garR (RD1_2540).
(S)-Methylmalonate semialdehyde => Methylmalonate. (S)-Methylmalonate semialdehyde + NAD+ + H2O <=> Methylmalonate + NADH + H+ (R03869, EC 1.2.1.3). Catalysed by aldehyde dehydrogenase (NAD+): ald (RD1_0633), ald (RD1_0660).
Methylmalonate => (R)-Methylmalonyl-CoA. Methylmalonate + CoA + ATP <=> (R)-Methylmalonyl-CoA + AMP + Diphosphate (R03383, EC 6.2.1.-). Catalysed by malonyl-CoA/methylmalonyl-CoA synthetase: RD1_1474.
3-Methylcrotonyl-CoA <=> 3-Hydroxyisovaleryl-CoA. 3-Hydroxyisovaleryl-CoA <=> 3-Methylcrotonyl-CoA + H2O (R04137, EC 4.2.1.17). Catalysed by 3-hydroxyacyl-CoA dehydrogenase / enoyl-CoA hydratase / 3-hydroxybutyryl-CoA epimerase: fadJ.
Acetoacetate <=> Acetoacetyl-CoA. Succinyl-CoA + Acetoacetate <=> Succinate + Acetoacetyl-CoA (R00410, EC 2.8.3.5). Catalysed by 3-oxoacid CoA-transferase subunit A: dxnG (RD1_2130); 3-oxoacid CoA-transferase subunit B: dxnH (RD1_2128).
L-Valine <=> 3-Methyl-2-oxobutanoic acid. L-Valine + 2-Oxoglutarate <=> 3-Methyl-2-oxobutanoic acid + L-Glutamate (R01214, EC 2.6.1.42). Catalysed by branched-chain amino acid aminotransferase: ilvE, RD1_0990.
2-Methyl-3-oxopropanoate => Propanoyl-CoA. 2-Methyl-3-oxopropanoate + CoA + NAD+ <=> Propanoyl-CoA + CO2 + NADH + H+ (R00922, EC 1.2.1.27). Catalysed by malonate-semialdehyde dehydrogenase (acetylating) / methylmalonate-semialdehyde dehydrogenase: mmsA (RD1_2990).
L-Isoleucine <=> (S)-3-Methyl-2-oxopentanoic acid. L-Isoleucine + 2-Oxoglutarate <=> (S)-3-Methyl-2-oxopentanoic acid + L-Glutamate (R02199, EC 2.6.1.42). Catalysed by branched-chain amino acid aminotransferase: ilvE, RD1_0990.
L-3-Aminoisobutanoate <=> (S)-Methylmalonate semialdehyde. L-3-Aminoisobutanoate + 2-Oxoglutarate <=> (S)-Methylmalonate semialdehyde + L-Glutamate (R04188, EC 2.6.1.22). Catalysed by 4-aminobutyrate aminotransferase / (S)-3-amino-2-methylpropionate transaminase / 5-aminovalerate transaminase: gabT (RD1_0839).

[Modules complete in this genome]
Propanoyl-CoA metabolism, propanoyl-CoA => succinyl-CoA (M00741)
